One carbon pool by folate - Lycorma delicatula (spotted lanternfly)
KEGG pathway lda00670
Organism: Lycorma delicatula (spotted lanternfly) (Eukaryotes > Animals > Insects > other Insecta)
Derived from the reference map by orthology, which does not show that the pathway is active here.
Only part of this genome's gene assignments is listed here.
Class: Metabolism > Metabolism of cofactors and vitamins

[Methionine degradation (module M00035, complete in this genome)]
(1) L-Methionine => S-Adenosyl-L-methionine. Orthophosphate + Diphosphate + S-Adenosyl-L-methionine <=> ATP + L-Methionine + H2O (R00177, EC 2.5.1.6). Catalysed by S-adenosylmethionine synthetase: Sam-S (142322344), 142324931.
(2) S-Adenosyl-L-methionine => S-Adenosyl-L-homocysteine. S-Adenosyl-L-methionine + DNA cytosine <=> S-Adenosyl-L-homocysteine + 5-Methylcytosine in DNA (R04858, EC 2.1.1.37). Catalysed by DNA (cytosine-5)-methyltransferase 1: 142319205.
(3) S-Adenosyl-L-homocysteine => L-Homocysteine. S-Adenosyl-L-homocysteine + H2O <=> Adenosine + L-Homocysteine (R00192, EC 3.13.2.1). Catalysed by adenosylhomocysteinase: Ahcy (142319466), 142323112.
(4) L-Serine + L-Homocysteine => L-Cystathionine. L-Serine + L-Homocysteine <=> L-Cystathionine + H2O (R01290, EC 4.2.1.22). Catalysed by cystathionine beta-synthase: Cbs (142324857).

[Further reactions]
Sarcosine => Glycine. Sarcosine + Tetrahydrofolate + Electron-transferring flavoprotein <=> Glycine + 5,10-Methylenetetrahydrofolate + Reduced electron-transferring flavoprotein (R00611, EC 1.5.8.3). Catalysed by sarcosine dehydrogenase: Sardh (142328248).
Betaine aldehyde => Betaine. Betaine aldehyde + NAD+ + H2O <=> Betaine + NADH + 2 H+ (R02565, EC 1.2.1.8). Catalysed by aldehyde dehydrogenase family 7 member A1: Aldh7A1 (142323785).
Betaine aldehyde => Betaine. Betaine aldehyde + NADP+ + H2O <=> Betaine + NADPH + 2 H+ (R02566, EC 1.2.1.8). Catalysed by aldehyde dehydrogenase family 7 member A1: Aldh7A1.
Tetrahydrofolate <=> 5,10-Methylenetetrahydrofolate. [Protein]-S8-aminomethyldihydrolipoyllysine + Tetrahydrofolate <=> Dihydrolipoylprotein + 5,10-Methylenetetrahydrofolate + Ammonia (R04125, EC 2.1.2.10). Catalysed by glycine cleavage system T protein (aminomethyltransferase): 142331081.
5,10-Methenyltetrahydrofolate => Folinic acid. Folinic acid <=> 5,10-Methenyltetrahydrofolate + H2O (R02300, EC 2.1.2.10). Catalysed by glycine cleavage system T protein (aminomethyltransferase): 142331081.
Folinic acid => 5,10-Methenyltetrahydrofolate. ATP + Folinic acid + H+ <=> ADP + Orthophosphate + 5,10-Methenyltetrahydrofolate (R02301, EC 6.3.3.2). Catalysed by 5-formyltetrahydrofolate cyclo-ligase: Mthfs (142322000).
5,10-Methenyltetrahydrofolate <=> 5-Formiminotetrahydrofolate. 5-Formiminotetrahydrofolate + H+ <=> 5,10-Methenyltetrahydrofolate + Ammonia (R02302, EC 4.3.1.4). Catalysed by glutamate formiminotransferase / formiminotetrahydrofolate cyclodeaminase: 142319040.
5-Formiminotetrahydrofolate <=> Tetrahydrofolate. 5-Formiminotetrahydrofolate + L-Glutamate <=> Tetrahydrofolate + N-Formimino-L-glutamate (R02287, EC 2.1.2.5). Catalysed by glutamate formiminotransferase / formiminotetrahydrofolate cyclodeaminase: 142319040.
5,10-Methenyltetrahydrofolate => Tetrahydrofolate. 5'-Phosphoribosylglycinamide + 5,10-Methenyltetrahydrofolate + H2O <=> 5'-Phosphoribosyl-N-formylglycinamide + Tetrahydrofolate (R04326, EC 2.1.2.2). Catalysed by phosphoribosylamine--glycine ligase / phosphoribosylglycinamide formyltransferase / phosphoribosylformylglycinamidine cyclo-ligase: Gart (142333869).
Folinic acid => Tetrahydrofolate. Folinic acid + L-Glutamate <=> Tetrahydrofolate + N-Formyl-L-glutamate (R03189, EC 2.1.2.5). Catalysed by glutamate formiminotransferase / formiminotetrahydrofolate cyclodeaminase: 142319040.
10-Formyltetrahydrofolate => Tetrahydrofolate. 10-Formyltetrahydrofolate + NADP+ + H2O <=> Tetrahydrofolate + CO2 + NADPH + H+ (R00941, EC 1.5.1.6). Catalysed by formyltetrahydrofolate dehydrogenase: 142323179.
10-Formyltetrahydrofolate <=> Tetrahydrofolate. 10-Formyltetrahydrofolate + 5'-Phosphoribosylglycinamide <=> Tetrahydrofolate + 5'-Phosphoribosyl-N-formylglycinamide (R04325, EC 2.1.2.2). Catalysed by phosphoribosylamine--glycine ligase / phosphoribosylglycinamide formyltransferase / phosphoribosylformylglycinamidine cyclo-ligase: Gart.
10-Formyltetrahydrofolate <=> Tetrahydrofolate. 10-Formyltetrahydrofolate + 1-(5'-Phosphoribosyl)-5-amino-4-imidazolecarboxamide <=> Tetrahydrofolate + 1-(5'-Phosphoribosyl)-5-formamido-4-imidazolecarboxamide (R04560, EC 2.1.2.3). Catalysed by phosphoribosylaminoimidazolecarboxamide formyltransferase / IMP cyclohydrolase: 142330548.
L-Homocysteine => L-Methionine. S-Methyl-L-methionine + L-Homocysteine <=> 2 L-Methionine (R11063, EC 2.1.1.10). Catalysed by homocysteine S-methyltransferase: 142319469.

[Other genes on the map]
142333441: dihydrolipoyl dehydrogenase [K00382; EC 1.8.1.4]
ppl (142329146): glycine cleavage system H protein [K02437]

[Modules complete in this genome]
Methionine degradation (M00035)
